Malonyl-CoA biosynthesis in Planoprotostelium fungivorum

Class: Lipid metabolism. Proteins placed by automatic annotation (unreviewed entries).

Sub-pathway: malonyl-CoA from acetyl-CoA
Step 1 of 1: biotin carboxylase (EC 6.3.4.14); acetyl-CoA carboxylase (EC 6.4.1.2). Genes: PROFUN_13687 (A0A2P6N3D0)
  N(6)-biotinyl-L-lysyl-[protein] + hydrogencarbonate + ATP = N(6)-carboxybiotinyl-L-lysyl-[protein] + ADP + phosphate + H(+) [RHEA:13501]
  hydrogencarbonate + acetyl-CoA + ATP = malonyl-CoA + ADP + phosphate + H(+) [RHEA:11308]
